Galactose metabolism in Streptomyces paradoxus

Class: Carbohydrate metabolism. Proteins placed by automatic annotation (unreviewed entries).

Member: galactokinase (EC 2.7.1.6). Genes: galK (HNR57_004004, A0A7W9WI98)
  alpha-D-galactose + ATP = alpha-D-galactose 1-phosphate + ADP + H(+) [RHEA:13553]
Member: UDP-glucose--hexose-1-phosphate uridylyltransferase (EC 2.7.7.12). Genes: HNR57_004002 (A0A7W9TDK4)
  alpha-D-galactose 1-phosphate + UDP-alpha-D-glucose = alpha-D-glucose 1-phosphate + UDP-alpha-D-galactose [RHEA:13989]
Member: UDP-glucose 4-epimerase (EC 5.1.3.2). Genes: HNR57_000252 (A0A7W9T6G7), HNR57_000331 (A0A7W9T7N9), HNR57_001907 (A0A7W9T8H8), HNR57_004003 (A0A7W9TEP8)
  UDP-alpha-D-glucose = UDP-alpha-D-galactose [RHEA:22168]
